One subsystem of EMBL GEMs Streptomyces olivochromogenes DSM 40451, a genome-scale metabolic model of Streptomyces olivochromogenes DSM 40451: 4 reactions and 4 genes.
The model file names no subsystems; reactions are grouped by the subsystem or pathway that their identifiers have in BiGG, VMH, KEGG or MetaCyc, so a group may be only a fragment of its pathway.

- Reduced FMN + O2 + Taurine => Aminoacetaldehyde + FMN + H+ + H2O + Sulfite in the cytosol. FMNH2 dependent monooxygenase, encoded by WP_067377599.1.
- Aminoacetaldehyde + H2O + Nicotinamide adenine dinucleotide => Glycine + 2 H+ + Nicotinamide adenine dinucleotide - reduced in the cytosol. Aminoacetaldehyde oxidation, encoded by WP_054228929.1.
- H2O + Bimane conjugated mycothiol (mtb) => 1D-myo-inositol 2-deoxy-D-glucopyranoside + Acetyl-cystine-bimane in the cytosol. MSHAMID, encoded by WP_095852851.1.
- Acetyl-CoA + Cys-1D-myo-inositol 2-deoxy-D-glucopyranoside => Coenzyme A + Mycothiol (reduced) in the cytosol. Mycothiol synthase, encoded by WP_067371479.1.

Subsystem: Sulfur metabolism